A KEGG organism pathway
Organism: Anaerostipes hadrus (Prokaryotes > Bacteria > Clostridia > Anaerostipes)
The steps and any description are KEGG's general ones. This genome's genes are matched to them by orthology.

## Reaction sequence 1
(1) L-Glutamate => N-Acetyl-L-glutamate. Acetyl-CoA + L-Glutamate <=> CoA + N-Acetyl-L-glutamate (R00259, EC 2.3.1.1). Catalysed by glutamate N-acetyltransferase / amino-acid N-acetyltransferase: CL2_03930.
(2) N-Acetyl-L-glutamate => N-Acetyl-L-glutamate 5-phosphate. ATP + N-Acetyl-L-glutamate <=> ADP + N-Acetyl-L-glutamate 5-phosphate (R02649, EC 2.7.2.8). Catalysed by acetylglutamate kinase: CL2_03920.
(3) N-Acetyl-L-glutamate 5-phosphate => N-Acetyl-L-glutamate 5-semialdehyde. N-Acetyl-L-glutamate 5-semialdehyde + Orthophosphate + NADP+ <=> N-Acetyl-L-glutamate 5-phosphate + NADPH + H+ (R03443, EC 1.2.1.38). Catalysed by N-acetyl-gamma-glutamyl-phosphate reductase: CL2_03940.
(4) N-Acetyl-L-glutamate 5-semialdehyde => N-Acetylornithine. N-Acetylornithine + 2-Oxoglutarate <=> N-Acetyl-L-glutamate 5-semialdehyde + L-Glutamate (R02283, EC 2.6.1.11). Catalysed by acetylornithine/N-succinyldiaminopimelate aminotransferase: CL2_03910, CL2_13170.
(5) N-Acetylornithine <=> L-Ornithine. N-Acetylornithine + L-Glutamate <=> L-Ornithine + N-Acetyl-L-glutamate (R02282, EC 2.3.1.35). Catalysed by glutamate N-acetyltransferase / amino-acid N-acetyltransferase: CL2_03930.

## Reaction sequence 2
(1) Carbamoyl phosphate + L-Ornithine => L-Citrulline. Carbamoyl phosphate + L-Ornithine <=> Orthophosphate + L-Citrulline (R01398, EC 2.1.3.3). Catalysed by ornithine carbamoyltransferase: CL2_21080.
(2) L-Citrulline + L-Aspartate => N-(L-Arginino)succinate. ATP + L-Citrulline + L-Aspartate <=> AMP + Diphosphate + N-(L-Arginino)succinate (R01954, EC 6.3.4.5). Catalysed by argininosuccinate synthase: CL2_03950.
(3) N-(L-Arginino)succinate => L-Arginine + Fumarate. N-(L-Arginino)succinate <=> Fumarate + L-Arginine (R01086, EC 4.3.2.1). Catalysed by argininosuccinate lyase: CL2_04000.

## Reaction sequence 3 (genes listed for only part of it)
(1) Ammonia => L-Glutamine. ATP + L-Glutamate + Ammonia <=> ADP + Orthophosphate + L-Glutamine (R00253, EC 6.3.1.2). Catalysed by glutamine synthetase: CL2_09730, CL2_17150.
(2) L-Glutamine => Carbamoyl phosphate. 2 ATP + L-Glutamine + HCO3- + H2O <=> 2 ADP + Orthophosphate + L-Glutamate + Carbamoyl phosphate (R00575, EC 6.3.5.5). Catalysed by carbamoyl-phosphate synthase large subunit: CL2_09720, CL2_20060; carbamoyl-phosphate synthase small subunit: CL2_09710.
(3) Carbamoyl phosphate => L-Citrulline. Reaction R01398 (CL2_21080), as in step 1 of reaction sequence 2.
(4) L-Citrulline => N-(L-Arginino)succinate. Reaction R01954 (CL2_03950), as in step 2 of reaction sequence 2.
(5) N-(L-Arginino)succinate => L-Arginine. Reaction R01086 (CL2_04000), as in step 3 of reaction sequence 2.
(6) L-Arginine => CO2 + Ammonia. Reaction R13308. No gene is listed for this step.

## Further reactions
* L-Glutamate <=> Ammonia. L-Glutamate + NADP+ + H2O <=> 2-Oxoglutarate + Ammonia + NADPH + H+ (R00248, EC 1.4.1.4). Catalysed by glutamate dehydrogenase (NADP+): CL2_01740.
* L-Glutamine => Ammonia. L-Glutamine + H2O <=> L-Glutamate + Ammonia (R00256, EC 6.3.5.5). Catalysed by carbamoyl-phosphate synthase large subunit: CL2_09720, CL2_20060; carbamoyl-phosphate synthase small subunit: CL2_09710.
* 2-Oxoglutarate => L-Glutamate. L-Alanine + 2-Oxoglutarate <=> Pyruvate + L-Glutamate (R00258, EC 2.6.1.2). Catalysed by alanine-synthesizing transaminase: CL2_25400.
* 2-Oxoglutarate => L-Glutamate. L-Aspartate + 2-Oxoglutarate <=> Oxaloacetate + L-Glutamate (R00355, EC 2.6.1.1). Catalysed by aspartate aminotransferase: CL2_25750.

## Compounds on the reference map, across all species
CO2; Ammonia; L-Glutamate; 2-Oxoglutarate; L-Aspartate; L-Arginine; L-Glutamine; L-Ornithine; Urea; Fumarate; Carbamoyl phosphate; HCO3-; L-Citrulline; N-Acetylornithine; N-Acetyl-L-glutamate; Urea-1-carboxylate; N-Acetyl-L-glutamate 5-semialdehyde; N-(L-Arginino)succinate; N-Acetyl-L-glutamate 5-phosphate; N-Acetyl-L-citrulline; LysW-L-glutamate; LysW-L-glutamyl 5-phosphate; LysW-L-glutamate 5-semialdehyde; LysW-L-ornithine

This pathway is Arginine biosynthesis - Anaerostipes hadrus.
KEGG pathway bprl00220
Class: Metabolism > Amino acid metabolism

## Modules complete in this genome
* Ornithine biosynthesis, glutamate => ornithine (M00028)
* Arginine biosynthesis, ornithine => arginine (M00844)

## Related pathways
* Citrate cycle (TCA cycle); Pyrimidine metabolism; Alanine, aspartate and glutamate metabolism; Arginine and proline metabolism; D-Amino acid metabolism; Nitrogen metabolism
